EMBL GEMs Rickettsia prowazekii str Madrid E: Cell Envelope Biosynthesis
Organism: Rickettsia prowazekii str Madrid E
108 reactions and 25 genes.
The model file names no subsystems; reactions are grouped by the subsystem or pathway that their identifiers have in BiGG, VMH, KEGG or MetaCyc, so a group may be only a fragment of its pathway.

1. 3-oxoacyl-[acyl-carrier-protein] reductase (n-C4:0), EC 1.1.1.100
   Acetoacetyl-ACP + H+ + NADPH <-> (3R)-3-Hydroxyacyl-[acyl-carrier protein] + NADP+  (cytosol)
   Genes: NP_220429.1 or NP_221114.1

2. 3-hydroxyacyl-[acyl-carrier-protein] dehydratase (n-C4:0), EC 4.2.1.58
   (3R)-3-Hydroxyacyl-[acyl-carrier protein] -> But-2-enoyl-[acyl-carrier protein] + H2O  (cytosol)
   Genes: NP_220404.1

3. Enoyl-[acyl-carrier-protein] reductase (NADH) (n-C4:0), EC 2.3.1.-
   But-2-enoyl-[acyl-carrier protein] + H+ + NADH -> Butyryl-ACP (n-C4:0ACP) + NAD+  (cytosol)
   Genes: NP_220748.1

4. 3-oxoacyl-[acyl-carrier-protein] synthase (n-C6:0), EC 2.3.1.86
   Butyryl-ACP (n-C4:0ACP) + H+ + Malonyl-[acyl-carrier protein] -> 3-Oxohexanoyl-[acyl-carrier protein] + Acyl carrier protein + CO2  (cytosol)
   Genes: NP_221116.1 or NP_221123.1

5. 3-oxoacyl-[acyl-carrier-protein] reductase (n-C6:0), EC 2.3.1.86
   3-Oxohexanoyl-[acyl-carrier protein] + H+ + NADPH <-> (R)-3-Hydroxyhexanoyl-[acyl-carrier protein] + NADP+  (cytosol)
   Genes: NP_220429.1 or NP_221114.1

6. 3-hydroxyacyl-[acyl-carrier-protein] dehydratase (n-C6:0), EC 4.2.1.59
   (R)-3-Hydroxyhexanoyl-[acyl-carrier protein] -> H2O + Trans-Hex-2-enoyl-[acyl-carrier protein]  (cytosol)
   Genes: NP_220404.1

7. Enoyl-[acyl-carrier-protein] reductase (NADH) (n-C6:0), EC 2.3.1.-
   H+ + NADH + Trans-Hex-2-enoyl-[acyl-carrier protein] -> Hexanoyl-ACP (n-C6:0ACP) + NAD+  (cytosol)
   Genes: NP_220748.1

8. 3-oxoacyl-[acyl-carrier-protein] synthase (n-C8:0), EC 2.3.1.86
   H+ + Hexanoyl-ACP (n-C6:0ACP) + Malonyl-[acyl-carrier protein] -> 3-Oxooctanoyl-[acyl-carrier protein] + Acyl carrier protein + CO2  (cytosol)
   Genes: NP_221116.1 or NP_221123.1

9. 3-oxoacyl-[acyl-carrier-protein] reductase (n-C8:0), EC 2.3.1.86
   3-Oxooctanoyl-[acyl-carrier protein] + H+ + NADPH <-> (R)-3-Hydroxyoctanoyl-[acyl-carrier protein] + NADP+  (cytosol)
   Genes: NP_220429.1 or NP_221114.1

10. 3-hydroxyacyl-[acyl-carrier-protein] dehydratase (n-C8:0), EC 4.2.1.59
   (R)-3-Hydroxyoctanoyl-[acyl-carrier protein] -> H2O + Trans-Oct-2-enoyl-[acyl-carrier protein]  (cytosol)
   Genes: NP_220404.1

11. Enoyl-[acyl-carrier-protein] reductase (NADH) (n-C8:0), EC 2.3.1.-
   H+ + NADH + Trans-Oct-2-enoyl-[acyl-carrier protein] -> NAD+ + Octanoyl-ACP (n-C8:0ACP)  (cytosol)
   Genes: NP_220748.1

12. 3-oxoacyl-[acyl-carrier-protein] synthase (n-C10:0), EC 2.3.1.86
   H+ + Malonyl-[acyl-carrier protein] + Octanoyl-ACP (n-C8:0ACP) -> 3-Oxodecanoyl-[acyl-carrier protein] + Acyl carrier protein + CO2  (cytosol)
   Genes: NP_221116.1 or NP_221123.1

13. 3-oxoacyl-[acyl-carrier-protein] reductase (n-C10:0), EC 2.3.1.86
   3-Oxodecanoyl-[acyl-carrier protein] + H+ + NADPH <-> (R)-3-Hydroxydecanoyl-[acyl-carrier protein] + NADP+  (cytosol)
   Genes: NP_220429.1 or NP_221114.1

14. 3-hydroxyacyl-[acyl-carrier-protein] dehydratase (n-C10:0), EC 4.2.1.59
   (R)-3-Hydroxydecanoyl-[acyl-carrier protein] -> H2O + Trans-Dec-2-enoyl-[acyl-carrier protein]  (cytosol)
   Genes: NP_220404.1

15. Enoyl-[acyl-carrier-protein] reductase (NADH) (n-C10:0), EC 2.3.1.-
   H+ + NADH + Trans-Dec-2-enoyl-[acyl-carrier protein] -> Decanoyl-ACP (n-C10:0ACP) + NAD+  (cytosol)
   Genes: NP_220748.1

16. 3-oxoacyl-[acyl-carrier-protein] synthase (n-C12:0), EC 2.3.1.86
   Decanoyl-ACP (n-C10:0ACP) + H+ + Malonyl-[acyl-carrier protein] -> 3-Oxododecanoyl-[acyl-carrier protein] + Acyl carrier protein + CO2  (cytosol)
   Genes: NP_221116.1 or NP_221123.1

17. 3-oxoacyl-[acyl-carrier-protein] reductase (n-C12:0), EC 2.3.1.86
   3-Oxododecanoyl-[acyl-carrier protein] + H+ + NADPH <-> (R)-3-Hydroxydodecanoyl-[acyl-carrier protein] + NADP+  (cytosol)
   Genes: NP_220429.1 or NP_221114.1

18. 3-hydroxyacyl-[acyl-carrier-protein] dehydratase (n-C12:0), EC 4.2.1.59
   (R)-3-Hydroxydodecanoyl-[acyl-carrier protein] -> H2O + Trans-Dodec-2-enoyl-[acyl-carrier protein]  (cytosol)
   Genes: NP_220404.1

19. Enoyl-[acyl-carrier-protein] reductase (NADH) (n-C12:0), EC 2.3.1.-
   H+ + NADH + Trans-Dodec-2-enoyl-[acyl-carrier protein] -> Dodecanoyl-ACP (n-C12:0ACP) + NAD+  (cytosol)
   Genes: NP_220748.1

20. 3-oxoacyl-[acyl-carrier-protein] synthase (n-C14:0), EC 2.3.1.86
   Dodecanoyl-ACP (n-C12:0ACP) + H+ + Malonyl-[acyl-carrier protein] -> 3-Oxotetradecanoyl-[acyl-carrier protein] + Acyl carrier protein + CO2  (cytosol)
   Genes: NP_221116.1 or NP_221123.1

21. 3-oxoacyl-[acyl-carrier-protein] reductase (n-C14:0), EC 2.3.1.86
   3-Oxotetradecanoyl-[acyl-carrier protein] + H+ + NADPH <-> (R)-3-Hydroxytetradecanoyl-[acyl-carrier protein] + NADP+  (cytosol)
   Genes: NP_220429.1 or NP_221114.1

22. 3-hydroxyacyl-[acyl-carrier-protein] dehydratase (n-C14:0), EC 4.2.1.59
   (R)-3-Hydroxytetradecanoyl-[acyl-carrier protein] -> H2O + Trans-Tetradec-2-enoyl-[acyl-carrier protein]  (cytosol)
   Genes: NP_220404.1

23. Enoyl-[acyl-carrier-protein] reductase (NADH) (n-C14:0), EC 2.3.1.-
   H+ + NADH + Trans-Tetradec-2-enoyl-[acyl-carrier protein] -> Myristoyl-ACP (n-C14:0ACP) + NAD+  (cytosol)
   Genes: NP_220748.1

24. 3-oxoacyl-[acyl-carrier-protein] synthase (n-C16:0), EC 2.3.1.86
   H+ + Malonyl-[acyl-carrier protein] + Myristoyl-ACP (n-C14:0ACP) -> 3-Oxohexadecanoyl-[acyl-carrier protein] + Acyl carrier protein + CO2  (cytosol)
   Genes: NP_221116.1 or NP_221123.1

25. 3-oxoacyl-[acyl-carrier-protein] reductase (n-C16:0), EC 2.3.1.86
   3-Oxohexadecanoyl-[acyl-carrier protein] + H+ + NADPH <-> R-3-hydroxypalmitoyl-[acyl-carrier protein] + NADP+  (cytosol)
   Genes: NP_220429.1 or NP_221114.1

26. 3-hydroxyacyl-[acyl-carrier-protein] dehydratase (n-C16:0), EC 4.2.1.59
   R-3-hydroxypalmitoyl-[acyl-carrier protein] -> H2O + Trans-Hexadec-2-enoyl-[acyl-carrier protein]  (cytosol)
   Genes: NP_220404.1

27. Enoyl-[acyl-carrier-protein] reductase (NADH) (n-C16:0), EC 1.3.1.9
   H+ + NADH + Trans-Hexadec-2-enoyl-[acyl-carrier protein] -> NAD+ + Palmitoyl-ACP (n-C16:0ACP)  (cytosol)
   Genes: NP_220748.1

28. 3-oxoacyl-[acyl-carrier-protein] synthase (n-C18:0), EC 2.3.1.41
   H+ + Malonyl-[acyl-carrier protein] + Palmitoyl-ACP (n-C16:0ACP) -> 3-Oxooctadecanoyl-[acyl-carrier protein] + Acyl carrier protein + CO2  (cytosol)
   Genes: NP_221116.1 or NP_221123.1

29. 3-oxoacyl-[acyl-carrier-protein] reductase (n-C18:0), EC 1.1.1.100
   3-Oxooctadecanoyl-[acyl-carrier protein] + H+ + NADPH <-> (R)-3-Hydroxyoctadecanoyl-[acyl-carrier protein] + NADP+  (cytosol)
   Genes: NP_220429.1 or NP_221114.1

30. 3-hydroxyacyl-[acyl-carrier-protein] dehydratase (n-C18:0), EC 4.2.1.61
   (R)-3-Hydroxyoctadecanoyl-[acyl-carrier protein] -> H2O + Trans-octadec-2-enoyl-[acyl-carrier protein]  (cytosol)
   Genes: NP_220404.1

31. Enoyl-[acyl-carrier-protein] reductase (NADH) (n-C18:0), EC 1.3.1.9
   H+ + NADH + Trans-octadec-2-enoyl-[acyl-carrier protein] -> NAD+ + Octadecanoyl-ACP (n-C18:0ACP)  (cytosol)
   Genes: NP_220748.1

32. Enoyl-[acyl-carrier-protein] reductase (NADPH) (n-C18:0), EC 1.3.1.10
   H+ + NADPH + Trans-octadec-2-enoyl-[acyl-carrier protein] -> NADP+ + Octadecanoyl-ACP (n-C18:0ACP)  (cytosol)
   Genes: NP_220748.1

33. Acyl-[acyl-carrier-protein] synthetase (n-C14:0), EC 6.2.1.20
   Acyl carrier protein + ATP + Tetradecanoate (n-C14:0) -> AMP + Myristoyl-ACP (n-C14:0ACP) + Diphosphate  (cytosol)
   Genes: NP_220987.1 or (NP_220987.1 and NP_221115.2)

34. Acyl-[acyl-carrier-protein] synthetase  (n-C14:1), EC 6.2.1.20
   Acyl carrier protein + ATP + Tetradecenoate (n-C14:1) -> AMP + Diphosphate + Cis-tetradec-7-enoyl-[acyl-carrier protein] (n-C14:1)  (cytosol)
   Genes: NP_220987.1 or (NP_220987.1 and NP_221115.2)

35. 3-oxoacyl-[acyl-carrier-protein] synthase (n-C16:1), EC 2.3.1.41
   H+ + Malonyl-[acyl-carrier protein] + Cis-tetradec-7-enoyl-[acyl-carrier protein] (n-C14:1) -> 3-oxo-cis-palm-9-eoyl-[acyl-carrier protein] + Acyl carrier protein + CO2  (cytosol)
   Genes: NP_221116.1 or NP_221123.1

36. 3-oxoacyl-[acyl-carrier-protein] reductase (n-C16:1), EC 1.1.1.100
   3-oxo-cis-palm-9-eoyl-[acyl-carrier protein] + H+ + NADPH -> (R)-3-hydroxy-cis-palm-9-eoyl-[acyl-carrier protein] + NADP+  (cytosol)
   Genes: NP_220429.1 or NP_221114.1

37. 3-hydroxyacyl-[acyl-carrier-protein] dehydratase (n-C16:1), EC 4.2.1.61
   (R)-3-hydroxy-cis-palm-9-eoyl-[acyl-carrier protein] -> H2O + Trans-3-cis-9-palmitoleoyl-[acyl-carrier protein]  (cytosol)
   Genes: NP_220404.1

38. Enoyl-[acyl-carrier-protein] reductase (NADH) (n-C16:1), EC 1.3.1.9
   H+ + NADH + Trans-3-cis-9-palmitoleoyl-[acyl-carrier protein] -> Cis-hexadec-9-enoyl-[acyl-carrier protein] (n-C16:1) + NAD+  (cytosol)
   Genes: NP_220748.1

39. 3-oxoacyl-[acyl-carrier-protein] synthase (n-C18:1), EC 2.3.1.179
   H+ + Cis-hexadec-9-enoyl-[acyl-carrier protein] (n-C16:1) + Malonyl-[acyl-carrier protein] -> 3-oxo-cis-vacc-11-enoyl-[acyl-carrier protein] + Acyl carrier protein + CO2  (cytosol)
   Genes: NP_221116.1 or NP_221123.1

40. 3-oxoacyl-[acyl-carrier-protein] reductase (n-C18:1), EC 1.1.1.100
   3-oxo-cis-vacc-11-enoyl-[acyl-carrier protein] + H+ + NADPH -> (R)-3-hydroxy-cis-vacc-11-enoyl-[acyl-carrier protein] + NADP+  (cytosol)
   Genes: NP_220429.1 or NP_221114.1

41. 3-hydroxyacyl-[acyl-carrier-protein] dehydratase (n-C18:1), EC 4.2.1.61
   (R)-3-hydroxy-cis-vacc-11-enoyl-[acyl-carrier protein] -> H2O + Trans-3-cis-11-vacceoyl-[acyl-carrier protein]  (cytosol)
   Genes: NP_220404.1

42. Enoyl-[acyl-carrier-protein] reductase (NADH) (n-C18:1), EC 1.3.1.9
   H+ + NADH + Trans-3-cis-11-vacceoyl-[acyl-carrier protein] -> NAD+ + Cis-octadec-11-enoyl-[acyl-carrier protein] (n-C18:1)  (cytosol)
   Genes: NP_220748.1

43. Enoyl-[acyl-carrier-protein] reductase (NADPH) (n-C18:1), EC 1.3.1.10
   H+ + NADPH + Trans-3-cis-11-vacceoyl-[acyl-carrier protein] -> NADP+ + Cis-octadec-11-enoyl-[acyl-carrier protein] (n-C18:1)  (cytosol)
   Genes: NP_220748.1

44. Acyl-[acyl-carrier-protein] synthetase  (n-C16:0), EC 6.2.1.20
   Acyl carrier protein + ATP + Hexadecanoate (n-C16:0) -> AMP + Palmitoyl-ACP (n-C16:0ACP) + Diphosphate  (cytosol)
   Genes: NP_220987.1 or (NP_220987.1 and NP_221115.2)

45. Acyl-[acyl-carrier-protein] synthetase  (n-C16:1)
   Acyl carrier protein + ATP + Hexadecenoate (n-C16:1) -> AMP + Cis-hexadec-9-enoyl-[acyl-carrier protein] (n-C16:1) + Diphosphate  (cytosol)
   Genes: NP_220987.1 or (NP_220987.1 and NP_221115.2)

46. Acyl-[acyl-carrier-protein] synthetase  (n-C18:1)
   Acyl carrier protein + ATP + Octadecenoate (n-C18:1) -> AMP + Cis-octadec-11-enoyl-[acyl-carrier protein] (n-C18:1) + Diphosphate  (cytosol)
   Genes: NP_220987.1 or (NP_220987.1 and NP_221115.2)

47. Acyl-[acyl-carrier-protein] synthetase  (n-C18:0), EC 6.2.1.20
   Acyl carrier protein + ATP + Octadecanoate (n-C18:0) -> AMP + Octadecanoyl-ACP (n-C18:0ACP) + Diphosphate  (cytosol)
   Genes: NP_220987.1 and NP_221115.2

48. Acyl-[acyl-carrier-protein] synthetase  (n-C12:0), EC 6.2.1.
   Acyl carrier protein + ATP + Dodecanoate (n-C12:0) -> AMP + Dodecanoyl-ACP (n-C12:0ACP) + Diphosphate  (cytosol)
   Genes: NP_220987.1 and NP_221115.2

49. Acyl-[acyl-carrier-protein] synthetase  (n-C10:0), EC 6.2.1.20
   Acyl carrier protein + ATP + Decanoate (n-C10:0) -> AMP + Decanoyl-ACP (n-C10:0ACP) + Diphosphate  (cytosol)
   Genes: NP_220987.1 and NP_221115.2

50. Fatty-acyl-ACP hydrolase, EC 3.1.2.21
   Decanoyl-ACP (n-C10:0ACP) + H2O -> Acyl carrier protein + Decanoate (n-C10:0) + H+  (cytosol)

51. Acyl-[acyl-carrier-protein] synthetase  (n-C8:0), EC 6.2.1.
   Acyl carrier protein + ATP + Octanoate (n-C8:0) -> AMP + Octanoyl-ACP (n-C8:0ACP) + Diphosphate  (cytosol)
   Genes: NP_220987.1 and NP_221115.2

52. Fatty-acyl-ACP hydrolase, EC 3.1.2.21
   H2O + Octanoyl-ACP (n-C8:0ACP) -> Acyl carrier protein + H+ + Octanoate (n-C8:0)  (cytosol)

53. Enoyl-[acyl-carrier-protein] reductase (NADPH) (n-C16:1), EC 1.3.1.10
   H+ + NADPH + Trans-3-cis-9-palmitoleoyl-[acyl-carrier protein] -> Cis-hexadec-9-enoyl-[acyl-carrier protein] (n-C16:1) + NADP+  (cytosol)
   Genes: NP_220748.1

54. Enoyl-[acyl-carrier-protein] reductase (NADPH) (n-C16:0), EC 1.3.1.10
   H+ + NADPH + Trans-Hexadec-2-enoyl-[acyl-carrier protein] -> NADP+ + Palmitoyl-ACP (n-C16:0ACP)  (cytosol)
   Genes: NP_220748.1

55. Enoyl-[acyl-carrier-protein] reductase (NADPH) (n-C14:0), EC 2.3.1.86
   H+ + NADPH + Trans-Tetradec-2-enoyl-[acyl-carrier protein] -> Myristoyl-ACP (n-C14:0ACP) + NADP+  (cytosol)
   Genes: NP_220748.1

56. Enoyl-[acyl-carrier-protein] reductase (NADPH) (n-C12:0), EC 2.3.1.86
   H+ + NADPH + Trans-Dodec-2-enoyl-[acyl-carrier protein] -> Dodecanoyl-ACP (n-C12:0ACP) + NADP+  (cytosol)
   Genes: NP_220748.1

57. Enoyl-[acyl-carrier-protein] reductase (NADPH) (n-C10:0), EC 2.3.1.86
   H+ + NADPH + Trans-Dec-2-enoyl-[acyl-carrier protein] -> Decanoyl-ACP (n-C10:0ACP) + NADP+  (cytosol)
   Genes: NP_220748.1

58. Trans-2-decenoyl-ACP isomerase
   Trans-Dec-2-enoyl-[acyl-carrier protein] <-> Cis-dec-3-enoyl-[acyl-carrier protein] (n-C10:1)  (cytosol)
   Genes: NP_220404.1

59. 3-oxoacyl-[acyl-carrier-protein] synthase (n-C12:1), EC 2.3.1.41
   Cis-dec-3-enoyl-[acyl-carrier protein] (n-C10:1) + H+ + Malonyl-[acyl-carrier protein] -> 3-oxo-cis-dodec-5-enoyl-[acyl-carrier protein] + Acyl carrier protein + CO2  (cytosol)
   Genes: NP_221116.1 or NP_221123.1

60. 3-oxoacyl-[acyl-carrier-protein] reductase (n-C12:1), EC 1.1.1.100
   3-oxo-cis-dodec-5-enoyl-[acyl-carrier protein] + H+ + NADPH -> (R)-3-hydroxy-cis-dodec-5-enoyl-[acyl-carrier protein] + NADP+  (cytosol)
   Genes: NP_220429.1 or NP_221114.1

61. 3-hydroxyacyl-[acyl-carrier-protein] dehydratase (n-C12:1), EC 4.2.1.61
   (R)-3-hydroxy-cis-dodec-5-enoyl-[acyl-carrier protein] -> H2O + Trans-3-cis-5-dodecenoyl-[acyl-carrier protein]  (cytosol)
   Genes: NP_220404.1

62. Enoyl-[acyl-carrier-protein] reductase (NADH) (n-C12:1), EC 1.3.1.9
   H+ + NADH + Trans-3-cis-5-dodecenoyl-[acyl-carrier protein] -> Cis-dodec-5-enoyl-[acyl-carrier protein] (n-C12:1) + NAD+  (cytosol)
   Genes: NP_220748.1

63. 3-oxoacyl-[acyl-carrier-protein] synthase (n-C14:1), EC 2.3.1.41
   Cis-dodec-5-enoyl-[acyl-carrier protein] (n-C12:1) + H+ + Malonyl-[acyl-carrier protein] -> 3-oxo-cis-myristol-7-eoyl-[acyl-carrier protein] + Acyl carrier protein + CO2  (cytosol)
   Genes: NP_221116.1 or NP_221123.1

64. 3-oxoacyl-[acyl-carrier-protein] reductase (n-C14:1), EC 1.1.1.100
   3-oxo-cis-myristol-7-eoyl-[acyl-carrier protein] + H+ + NADPH -> (R)-3-hydroxy-cis-myristol-7-eoyl-[acyl-carrier protein] + NADP+  (cytosol)
   Genes: NP_220429.1 or NP_221114.1

65. 3-hydroxyacyl-[acyl-carrier-protein] dehydratase (n-C14:1), EC 4.2.1.61
   (R)-3-hydroxy-cis-myristol-7-eoyl-[acyl-carrier protein] -> H2O + Trans-3-cis-7-myristoleoyl-[acyl-carrier protein]  (cytosol)
   Genes: NP_220404.1

66. Enoyl-[acyl-carrier-protein] reductase (NADH) (n-C14:1), EC 1.3.1.9
   H+ + NADH + Trans-3-cis-7-myristoleoyl-[acyl-carrier protein] -> NAD+ + Cis-tetradec-7-enoyl-[acyl-carrier protein] (n-C14:1)  (cytosol)
   Genes: NP_220748.1

67. Enoyl-[acyl-carrier-protein] reductase (NADPH) (n-C14:1), EC 1.3.1.10
   H+ + NADPH + Trans-3-cis-7-myristoleoyl-[acyl-carrier protein] -> NADP+ + Cis-tetradec-7-enoyl-[acyl-carrier protein] (n-C14:1)  (cytosol)
   Genes: NP_220748.1

68. Enoyl-[acyl-carrier-protein] reductase (NADPH) (n-C12:1), EC 1.3.1.10
   H+ + NADPH + Trans-3-cis-5-dodecenoyl-[acyl-carrier protein] -> Cis-dodec-5-enoyl-[acyl-carrier protein] (n-C12:1) + NADP+  (cytosol)
   Genes: NP_220748.1

69. Enoyl-[acyl-carrier-protein] reductase (NADPH) (n-C8:0), EC 2.3.1.86
   H+ + NADPH + Trans-Oct-2-enoyl-[acyl-carrier protein] -> NADP+ + Octanoyl-ACP (n-C8:0ACP)  (cytosol)
   Genes: NP_220748.1

70. Enoyl-[acyl-carrier-protein] reductase (NADPH) (n-C6:0), EC 2.3.1.86
   H+ + NADPH + Trans-Hex-2-enoyl-[acyl-carrier protein] -> Hexanoyl-ACP (n-C6:0ACP) + NADP+  (cytosol)
   Genes: NP_220748.1

71. Enoyl-[acyl-carrier-protein] reductase (NADPH) (n-C4:0), EC 2.3.1.86
   But-2-enoyl-[acyl-carrier protein] + H+ + NADPH -> Butyryl-ACP (n-C4:0ACP) + NADP+  (cytosol)
   Genes: NP_220748.1

72. D-alanine-D-alanine ligase (reversible), EC 6.3.2.4
   2 D-Alanine + ATP <-> ADP + D-Alanyl-D-alanine + H+ + Phosphate  (cytosol)
   Genes: NP_220634.1

73. UDP-N-acetylmuramoyl-L-alanyl-D-glutamyl-meso-2,6-diaminopimeloyl-D-alanyl-D-alanine synthetase, EC 6.3.2.10
   D-Alanyl-D-alanine + ATP + UDP-N-acetylmuramoyl-L-alanyl-D-gamma-glutamyl-meso-2,6-diaminopimelate -> ADP + H+ + Phosphate + UDP-N-acetylmuramoyl-L-alanyl-D-glutamyl-meso-2,6-diaminopimeloyl-D-alanyl-D-alanine  (cytosol)
   Genes: NP_220964.1

74. Phospho-N-acetylmuramoyl-pentapeptide-transferase (meso-2,6-diaminopimelate), EC 2.7.8.13
   Undecaprenyl phosphate + UDP-N-acetylmuramoyl-L-alanyl-D-glutamyl-meso-2,6-diaminopimeloyl-D-alanyl-D-alanine -> Undecaprenyl-diphospho-N-acetylmuramoyl-L-alanyl-D-glutamyl-meso-2,6-diaminopimeloyl-D-alanyl-D-alanine + UMP  (cytosol)
   Genes: NP_220963.1

75. UDP-N-acetylglucosamine-N-acetylmuramyl-(pentapeptide)pyrophosphoryl-undecaprenol N-acetylglucosamine transferase, EC 2.4.1.227
   UDP-N-acetyl-D-glucosamine + Undecaprenyl-diphospho-N-acetylmuramoyl-L-alanyl-D-glutamyl-meso-2,6-diaminopimeloyl-D-alanyl-D-alanine -> H+ + Undecaprenyl-diphospho-N-acetylmuramoyl-(N-acetylglucosamine)-L-ala-D-glu-meso-2,6-diaminopimeloyl-D-ala-D-ala + UDP  (cytosol)
   Genes: NP_220793.1

76. PBP substrate translocator
   Undecaprenyl-diphospho-N-acetylmuramoyl-(N-acetylglucosamine)-L-ala-D-glu-meso-2,6-diaminopimeloyl-D-ala-D-ala [cytosol] <-> Undecaprenyl-diphospho-N-acetylmuramoyl-(N-acetylglucosamine)-L-ala-D-glu-meso-2,6-diaminopimeloyl-D-ala-D-ala [extracellular space]

77. Fatty-acid-CoA thioesterase (octadecenoate)
   H2O + Octadecenoyl-CoA (n-C18:1CoA) -> CoA + H+ + Octadecenoate (n-C18:1)  (cytosol)

78. Fatty-acid-CoA thioesterase (hexanoate)
   H2O + Hexanoyl-CoA (n-C6:0CoA) -> CoA + H+ + Hexanoate (n-C6:0)  (cytosol)

79. Fatty-acid-CoA ligase (tetradecanoate transport via vectoral Co-A coupling)
   ATP [cytosol] + CoA [cytosol] + H+ [periplasm] + Tetradecanoate (n-C14:0) [periplasm] -> AMP [cytosol] + H+ [cytosol] + Diphosphate [cytosol] + Tetradecanoyl-CoA (n-C14:0CoA) [cytosol]

80. Fatty-acid-CoA thioesterase (tetradecanoate), EC 3.1.2.2
   H2O + Tetradecanoyl-CoA (n-C14:0CoA) -> CoA + H+ + Tetradecanoate (n-C14:0)  (cytosol)

81. Fatty-acid-CoA ligase (tetradecenoate transport via vectoral Co-A coupling)
   ATP [cytosol] + CoA [cytosol] + H+ [periplasm] + Tetradecenoate (n-C14:1) [periplasm] -> AMP [cytosol] + H+ [cytosol] + Diphosphate [cytosol] + Tetradecenoyl-CoA (n-C14:1CoA) [cytosol]

82. Fatty-acid-CoA thioesterase (tetradecenoate)
   H2O + Tetradecenoyl-CoA (n-C14:1CoA) -> CoA + H+ + Tetradecenoate (n-C14:1)  (cytosol)

83. Fatty-acid-CoA ligase (hexadecenoate transport via vectoral Co-A coupling)
   ATP [cytosol] + CoA [cytosol] + H+ [periplasm] + Hexadecenoate (n-C16:1) [periplasm] -> AMP [cytosol] + H+ [cytosol] + Hexadecenoyl-CoA (n-C16:1CoA) [cytosol] + Diphosphate [cytosol]

84. Fatty-acid-CoA thioesterase (hexadecenoate)
   H2O + Hexadecenoyl-CoA (n-C16:1CoA) -> CoA + H+ + Hexadecenoate (n-C16:1)  (cytosol)

85. Alpha-D-glucose cytidylyltransferase, EC 2.7.7.33
   CTP + D-Glucose 1-phosphate + H+ <-> Diphosphate + CDP-glucose  (cytosol)

86. CDP glucose 4 6 dehydratase, EC 4.2.1.45
   CDP-glucose -> H2O + CDP-4-dehydro-6-deoxy-D-glucose  (cytosol)

87. CDP 4 dehydro 6 deoxyglucose reductase
   H+ + NADH + CDP-4-dehydro-6-deoxy-D-glucose -> H2O + NAD+ + CDP-4-dehydro-3-6-dideoxy-D-glucose  (cytosol)

88. CDP abequose synthase
   H+ + NADH + CDP-4-dehydro-3-6-dideoxy-D-glucose -> NAD+ + CDP-abequose  (cytosol)

89. Glucose-1-phosphate thymidylyltransferase, EC 2.7.7.24
   DTTP + D-Glucose 1-phosphate + H+ -> DTDPglucose + Diphosphate  (cytosol)
   Genes: NP_220400.1

90. DTDPglucose 4,6-dehydratase, EC 4.2.1.46
   DTDPglucose -> DTDP-4-dehydro-6-deoxy-D-glucose + H2O  (cytosol)
   Genes: NP_220399.1 or NP_220716.1

91. DTDP-4-dehydrorhamnose 3,5-epimerase, EC 5.1.3.13
   DTDP-4-dehydro-6-deoxy-D-glucose -> DTDP-4-dehydro-6-deoxy-L-mannose  (cytosol)

92. DTDP-4-dehydrorhamnose reductase, EC 1.1.1.133
   DTDP-4-dehydro-6-deoxy-L-mannose + H+ + NADPH -> DTDP-L-rhamnose + NADP+  (cytosol)
   Genes: NP_220715.1

93. Mannose-1-phosphate guanylyltransferase (GDP), EC 2.7.7.22
   GDP + H+ + D-Mannose 1-phosphate -> GDP-D-mannose + Phosphate  (cytosol)

94. Murein D,D-carboxypeptidase (murein5px4p) (periplasm), EC 3.4.16.4
   H2O + Two disacharide linked murein units, pentapeptide crosslinked tetrapeptide (A2pm->D-ala) (middle of chain) -> D-Alanine + Two disacharide linked murein units, tetrapeptide corsslinked tetrapeptide (A2pm->D-ala) (middle of chain)  (extracellular space)
   Genes: NP_220770.1

95. Murein D,D-carboxypeptidase (murein5px4px4p) (periplasm), EC 3.4.16.4
   H2O + Three disacharide linked murein units (pentapeptide crosslinked tetrapeptide (A2pm->D-ala) tetrapeptide corsslinked tetrapeptide (A2pm->D-ala)) (middle of chain) -> D-Alanine + Three disacharide linked murein units (tetrapeptide crosslinked tetrapeptide (A2pm->D-ala) & tetrapeptide corsslinked tetrapeptide (A2pm->D-ala)) (middle of chain)  (extracellular space)
   Genes: NP_220770.1

96. Murein D,D-carboxypeptidase (murein5p5p) (periplasm), EC 3.4.16.4
   H2O + Two linked disacharide pentapeptide murein units (uncrosslinked, middle of chain) -> D-Alanine + Two linked disacharide pentapeptide and tetrapeptide murein units (uncrosslinked, middle of chain)  (extracellular space)
   Genes: NP_220770.1

97. Murein D,D-carboxypeptidase (murein5p4p) (periplasm), EC 3.4.16.4
   H2O + Two linked disacharide pentapeptide and tetrapeptide murein units (uncrosslinked, middle of chain) -> D-Alanine + Two linked disacharide tetrapeptide murein units (uncrosslinked, middle of chain)  (extracellular space)
   Genes: NP_220770.1

98. Murein D,D-carboxypeptidase (murein5p3p) (periplasm), EC 3.4.16.4
   H2O + Two linked disacharide pentapeptide and tripeptide murein units (uncrosslinked, middle of chain) -> D-Alanine + Two linked disacharide tetrapeptide and tripeptide murein units (uncrosslinked, middle of chain)  (extracellular space)
   Genes: NP_220770.1

99. Myo-inositol 1-phosphatase, EC 3.1.3.25
   H2O + 1D-myo-Inositol 1-phosphate -> Myo-Inositol + Phosphate  (cytosol)
   Genes: NP_220624.1

100. O-antigen Acetyl-Transferase
   Acetyl-CoA + Undecaprenyl diphosphate galactose-rhamnose-mannose-abequose -> CoA + Undecaprenyl diphosphate galactose-rhamnose-mannose-abequose-acetyl  (cytosol)

101. UDP-N-acetylglucosamine diphosphorylase, EC 2.7.7.23
   N-Acetyl-D-glucosamine 1-phosphate + H+ + UTP -> Diphosphate + UDP-N-acetyl-D-glucosamine  (cytosol)
   Genes: NP_220834.1

102. UDP-N-acetylglucosamine 1-carboxyvinyltransferase, EC 2.5.1.7
   Phosphoenolpyruvate + UDP-N-acetyl-D-glucosamine -> Phosphate + UDP-N-acetyl-3-O-(1-carboxyvinyl)-D-glucosamine  (cytosol)
   Genes: NP_220950.1

103. UDP-N-acetylenolpyruvoylglucosamine reductase, EC 1.3.1.98
   H+ + NADPH + UDP-N-acetyl-3-O-(1-carboxyvinyl)-D-glucosamine -> NADP+ + UDP-N-acetylmuramate  (cytosol)
   Genes: NP_220633.1

104. UDP-N-acetylmuramoyl-L-alanine synthetase, EC 6.3.2.8
   L-Alanine + ATP + UDP-N-acetylmuramate -> ADP + H+ + Phosphate + UDP-N-acetylmuramoyl-L-alanine  (cytosol)
   Genes: NP_220632.1

105. UDP-N-acetylmuramoyl-L-alanyl-D-glutamate synthetase, EC 6.3.2.9
   ATP + D-Glutamate + UDP-N-acetylmuramoyl-L-alanine -> ADP + H+ + Phosphate + UDP-N-acetylmuramoyl-L-alanyl-D-glutamate  (cytosol)
   Genes: NP_220791.1

106. UDP-N-acetylmuramoyl-L-alanyl-D-glutamyl-meso-2,6-diaminopimelate synthetase, EC 6.3.2.13
   Meso-2,6-Diaminoheptanedioate + ATP + UDP-N-acetylmuramoyl-L-alanyl-D-glutamate -> ADP + H+ + Phosphate + UDP-N-acetylmuramoyl-L-alanyl-D-gamma-glutamyl-meso-2,6-diaminopimelate  (cytosol)
   Genes: NP_220965.1

107. Undecaprenyl-diphosphatase
   H2O + Undecaprenyl diphosphate -> H+ + Phosphate + Undecaprenyl phosphate  (cytosol)

108. UDPglucose 6-dehydrogenase, EC 1.1.1.22
   H2O + 2 NAD+ + UDPglucose -> 3 H+ + 2 NADH + UDP-D-glucuronate  (cytosol)
   Genes: NP_221129.1